Glycerolipid metabolism in Astyanax mexicanus

Class: Lipid metabolism. Proteins placed by automatic annotation (unreviewed entries).

Member: diacylglycerol kinase (ATP) (EC 2.7.1.107). Genes: ENSAMXG00000003696.2 (W5K859), ENSAMXG00000017084.2 (W5LCM7), ENSAMXG00000017202.2 (W5LCZ7)
  a 1,2-diacyl-sn-glycerol + ATP = a 1,2-diacyl-sn-glycero-3-phosphate + ADP + H(+) [RHEA:10272]
  1,2-di-(9Z-octadecenoyl)-sn-glycerol + ATP = 1,2-di-(9Z-octadecenoyl)-sn-glycero-3-phosphate + ADP + H(+) [RHEA:40327]
Member: diacylglycerol kinase (ATP) (EC 2.7.1.107); alkylglycerol kinase (EC 2.7.1.93). Genes: ENSAMXG00000017700.2 (W5LEG9)
  a 1,2-diacyl-sn-glycerol + ATP = a 1,2-diacyl-sn-glycero-3-phosphate + ADP + H(+) [RHEA:10272]
  1,2-di-(9Z-octadecenoyl)-sn-glycerol + ATP = 1,2-di-(9Z-octadecenoyl)-sn-glycero-3-phosphate + ADP + H(+) [RHEA:40327]
  1-octadecanoyl-2-(5Z,8Z,11Z,14Z-eicosatetraenoyl)-sn-glycerol + ATP = 1-octadecanoyl-2-(5Z,8Z,11Z,14Z-eicosatetraenoyl)-sn-glycero-3-phosphate + ADP + H(+) [RHEA:40323]
  1,2-didecanoyl-sn-glycerol + ATP = 1,2-didecanoyl-sn-glycero-3-phosphate + ADP + H(+) [RHEA:43428]
  1-O-alkyl-2-acyl-sn-glycerol + ATP = 1-O-alkyl-2-acyl-sn-glycero-3-phosphate + ADP + H(+) [RHEA:44072]
  a 1-O-alkyl-sn-glycerol + ATP = a 1-O-alkyl-sn-glycero-3-phosphate + ADP + H(+) [RHEA:16937]
  1-O-hexadecyl-2-acetyl-sn-glycerol + ATP = 1-O-hexadecyl-2-acetyl-sn-glycero-3-phosphate + ADP + H(+) [RHEA:41676]
  1-O-hexadecyl-sn-glycerol + ATP = 1-O-hexadecyl-sn-glycero-3-phosphate + ADP + H(+) [RHEA:41672]
  1-O-hexadecyl-2-(5Z,8Z,11Z,14Z-eicosatetraenoyl)-sn-glycerol + ATP = 1-O-hexadecyl-2-(5Z,8Z,11Z,14Z-eicosatetraenoyl)-sn-glycero-3-phosphate + ADP + H(+) [RHEA:40403]
  1-hexadecanoyl-2-(9Z-octadecenoyl)-sn-glycerol + ATP = 1-hexadecanoyl-2-(9Z-octadecenoyl)-sn-glycero-3-phosphate + ADP + H(+) [RHEA:43416]
  1-O-hexadecyl-2-(9Z-octadecenoyl)-sn-glycerol + ATP = 1-O-hexadecyl-2-(9Z-octadecenoyl)-sn-glycero-3-phosphate + ADP + H(+) [RHEA:40407]
  1-hexadecanoyl-2-(5Z,8Z,11Z,14Z-eicosatetraenoyl)-sn-glycerol + ATP = 1-hexadecanoyl-2-(5Z,8Z,11Z,14Z-eicosatetraenoyl)-sn-glycero-3-phosphate + ADP + H(+) [RHEA:40335]
  1,2-di-(5Z,8Z,11Z,14Z)-eicosatetraenoyl-sn-glycerol + ATP = 1,2-di-(5Z,8Z,11Z,14Z)-eicosatetraenoyl-sn-glycero-3-phosphate + ADP + H(+) [RHEA:40351]
  1-eicosanoyl-2-(5Z,8Z,11Z,14Z)-eicosatetraenoyl-sn-glycerol + ATP = 1-eicosanoyl-2-(5Z,8Z,11Z,14Z)-eicosatetraenoyl-sn-glycero-3-phosphate + ADP + H(+) [RHEA:40331]
  1-(9Z-octadecenoyl)-2-hexadecanoyl-sn-glycerol + ATP = 1-(9Z)-octadecenoyl-2-hexadecanoyl-sn-glycero-3-phosphate + ADP + H(+) [RHEA:43420]
  1,2-ditetradecanoyl-sn-glycerol + ATP = 1,2-ditetradecanoyl-sn-glycero-3-phosphate + ADP + H(+) [RHEA:43444]
  1-octadecanoyl-2-(9Z-octadecenoyl)-sn-glycerol + ATP = 1-octadecanoyl-2-(9Z-octadecenoyl)-sn-glycero-3-phosphate + ADP + H(+) [RHEA:43424]
  1-octadecanoyl-2-(4Z,7Z,10Z,13Z,16Z,19Z-docosahexaenoyl)-sn-glycerol + ATP = 1-octadecanoyl-2-(4Z,7Z,10Z,13Z,16Z,19Z-docosahexaenoyl)-sn-glycero-3-phosphate + ADP + H(+) [RHEA:40359]
Member: diacylglycerol kinase (ATP) (EC 2.7.1.107); alkylglycerol kinase (EC 2.7.1.93). Genes: ENSAMXG00000005545.2 (W5KDQ2)
  a 1,2-diacyl-sn-glycerol + ATP = a 1,2-diacyl-sn-glycero-3-phosphate + ADP + H(+) [RHEA:10272]
  1,2-di-(9Z-octadecenoyl)-sn-glycerol + ATP = 1,2-di-(9Z-octadecenoyl)-sn-glycero-3-phosphate + ADP + H(+) [RHEA:40327]
  1-octadecanoyl-2-(5Z,8Z,11Z,14Z-eicosatetraenoyl)-sn-glycerol + ATP = 1-octadecanoyl-2-(5Z,8Z,11Z,14Z-eicosatetraenoyl)-sn-glycero-3-phosphate + ADP + H(+) [RHEA:40323]
  1,2-didecanoyl-sn-glycerol + ATP = 1,2-didecanoyl-sn-glycero-3-phosphate + ADP + H(+) [RHEA:43428]
  1-O-alkyl-2-acyl-sn-glycerol + ATP = 1-O-alkyl-2-acyl-sn-glycero-3-phosphate + ADP + H(+) [RHEA:44072]
  1-O-hexadecyl-sn-glycerol + ATP = 1-O-hexadecyl-sn-glycero-3-phosphate + ADP + H(+) [RHEA:41672]
  a 1-O-alkyl-sn-glycerol + ATP = a 1-O-alkyl-sn-glycero-3-phosphate + ADP + H(+) [RHEA:16937]
  1-O-hexadecyl-2-acetyl-sn-glycerol + ATP = 1-O-hexadecyl-2-acetyl-sn-glycero-3-phosphate + ADP + H(+) [RHEA:41676]
  1-O-hexadecyl-2-(9Z-octadecenoyl)-sn-glycerol + ATP = 1-O-hexadecyl-2-(9Z-octadecenoyl)-sn-glycero-3-phosphate + ADP + H(+) [RHEA:40407]
  1-O-hexadecyl-2-(5Z,8Z,11Z,14Z-eicosatetraenoyl)-sn-glycerol + ATP = 1-O-hexadecyl-2-(5Z,8Z,11Z,14Z-eicosatetraenoyl)-sn-glycero-3-phosphate + ADP + H(+) [RHEA:40403]
  1-hexadecanoyl-2-(9Z-octadecenoyl)-sn-glycerol + ATP = 1-hexadecanoyl-2-(9Z-octadecenoyl)-sn-glycero-3-phosphate + ADP + H(+) [RHEA:43416]
  2-(9Z-octadecenoyl)-glycerol + ATP = 2-(9Z-octadecenoyl)-sn-glycero-3-phosphate + ADP + H(+) [RHEA:63328]
  1,2-dihexadecanoyl-sn-glycerol + ATP = 1,2-dihexadecanoyl-sn-glycero-3-phosphate + ADP + H(+) [RHEA:63324]
Member: diacylglycerol O-acyltransferase (EC 2.3.1.20); retinol O-fatty-acyltransferase (EC 2.3.1.76). Genes: ENSAMXG00000037012.1 (A0A3B1IH97)
  an acyl-CoA + a 1,2-diacyl-sn-glycerol = a triacyl-sn-glycerol + CoA [RHEA:10868]
  all-trans-retinol + hexadecanoyl-CoA = all-trans-retinyl hexadecanoate + CoA [RHEA:38175]
  1-O-(9Z-octadecyl)-3-(9Z-octadecenoyl)-glycerol + (9Z)-octadecenoyl-CoA = 1-O-(9Z-octadecenyl)-2,3-di-(9Z-octadecenoyl)glycerol + CoA [RHEA:55344]
  1,2-di-(9Z-octadecenoyl)-sn-glycerol + hexadecanoyl-CoA = 1,2-di-(9Z)-octadecenoyl-3-hexadecanoyl-sn-glycerol + CoA [RHEA:38163]
  2,3-di-(9Z)-octadecenoyl-sn-glycerol + (9Z)-octadecenoyl-CoA = 1,2,3-tri-(9Z-octadecenoyl)-glycerol + CoA [RHEA:38439]
  1,3-di-(9Z-octadecenoyl)-glycerol + (9Z)-octadecenoyl-CoA = 1,2,3-tri-(9Z-octadecenoyl)-glycerol + CoA [RHEA:38435]
  2-(9Z-octadecenoyl)-glycerol + (9Z)-octadecenoyl-CoA = 1,2-di-(9Z-octadecenoyl)-sn-glycerol + CoA [RHEA:37911]
  1-(9Z-octadecenoyl)-glycerol + (9Z)-octadecenoyl-CoA = 1,2-di-(9Z-octadecenoyl)-glycerol + CoA [RHEA:37915]
  hexadecan-1-ol + hexadecanoyl-CoA = hexadecyl hexadecanoate + CoA [RHEA:38167]
  1,2-di-(9Z-octadecenoyl)-glycerol + (9Z)-octadecenoate + H(+) = 1,2,3-tri-(9Z-octadecenoyl)-glycerol + H2O [RHEA:38379]
  2-(9Z-octadecenoyl)-glycerol + hexadecanoyl-CoA = 1-hexadecanoyl-2-(9Z-octadecenoyl)-sn-glycerol + CoA [RHEA:38071]
  all-trans-retinol + an acyl-CoA = an all-trans-retinyl ester + CoA [RHEA:11488]
  13-cis-retinol + hexadecanoyl-CoA = 13-cis-retinyl hexadecanoate + CoA [RHEA:55296]
  1-O-(9Z-octadecenyl)-glycerol + (9Z)-octadecenoyl-CoA = 1-O-(9Z-octadecyl)-3-(9Z-octadecenoyl)-glycerol + CoA [RHEA:55340]
  1-octadecanoyl-2-(5Z,8Z,11Z,14Z-eicosatetraenoyl)-sn-glycerol + (9Z)-octadecenoyl-CoA = 1-octadecanoyl-2-(5Z,8Z,11Z,14Z)-eicosatetraenoyl-3-(9Z)-octadecenoyl-sn-glycerol + CoA [RHEA:38307]
  hexadecane-1,2-diol + hexadecanoyl-CoA = 2-hydroxyhexadecyl hexadecanoate + CoA [RHEA:38171]
  1,2-di-(9Z-octadecenoyl)-sn-glycerol + (9Z)-octadecenoyl-CoA = 1,2,3-tri-(9Z-octadecenoyl)-glycerol + CoA [RHEA:38219]
  hexadecane-1,2-diol + 2 hexadecanoyl-CoA = 1,2-O,O-dihexadecanoyl-1,2-hexadecanediol + 2 CoA [RHEA:38211]
Member: diacylglycerol kinase (ATP) (EC 2.7.1.107). Genes: ENSAMXG00000002933.2 (W5K650), ENSAMXG00000003289.2 (W5K719)
  1,2-di-(9Z-octadecenoyl)-sn-glycerol + ATP = 1,2-di-(9Z-octadecenoyl)-sn-glycero-3-phosphate + ADP + H(+) [RHEA:40327]
  a 1,2-diacyl-sn-glycerol + ATP = a 1,2-diacyl-sn-glycero-3-phosphate + ADP + H(+) [RHEA:10272]
Member: diacylglycerol kinase (ATP) (EC 2.7.1.107); acylglycerol kinase (EC 2.7.1.94); ceramide kinase (EC 2.7.1.138). Genes: ENSAMXG00000000493.2 (W5JYU6)
  1,2-di-(9Z-octadecenoyl)-sn-glycerol + ATP = 1,2-di-(9Z-octadecenoyl)-sn-glycero-3-phosphate + ADP + H(+) [RHEA:40327]
  a 1,2-diacyl-sn-glycerol + ATP = a 1,2-diacyl-sn-glycero-3-phosphate + ADP + H(+) [RHEA:10272]
  a monoacylglycerol + ATP = a monoacyl-sn-glycero-3-phosphate + ADP + H(+) [RHEA:19293]
  1-hexadecanoyl-sn-glycerol + ATP = 1-hexadecanoyl-sn-glycero-3-phosphate + ADP + H(+) [RHEA:43308]
  N-(hexanoyl)sphing-4-enine + ATP = N-hexanoylsphing-4-enine 1-phosphate + ADP + H(+) [RHEA:43312]
  2-(5Z,8Z,11Z,14Z-eicosatetraenoyl)-glycerol + ATP = 2-(5Z,8Z,11Z,14Z-eicosatetraenoyl)-sn-glycero-3-phosphate + ADP + H(+) [RHEA:43316]
  a 2-acylglycerol + ATP = a 2-acyl-sn-glycerol 3-phosphate + ADP + H(+) [RHEA:39847]
  a 1-acyl-sn-glycerol + ATP = a 1-acyl-sn-glycero-3-phosphate + ADP + H(+) [RHEA:33747]
  1-(5Z,8Z,11Z,14Z-eicosatetraenoyl)-sn-glycerol + ATP = 1-(5Z,8Z,11Z,14Z-eicosatetraenoyl)-sn-glycero-3-phosphate + ADP + H(+) [RHEA:43328]
  1-(9Z-octadecenoyl)-sn-glycerol + ATP = 1-(9Z-octadecenoyl)-sn-glycero-3-phosphate + ADP + H(+) [RHEA:41079]
  an N-acylsphing-4-enine + ATP = an N-acylsphing-4-enine 1-phosphate + ADP + H(+) [RHEA:17929]
Member: diacylglycerol kinase (ATP) (EC 2.7.1.107); acylglycerol kinase (EC 2.7.1.94); ceramide kinase (EC 2.7.1.138). Genes: ENSAMXG00000000493.2 (A0A3B1J3K5)
  1,2-di-(9Z-octadecenoyl)-sn-glycerol + ATP = 1,2-di-(9Z-octadecenoyl)-sn-glycero-3-phosphate + ADP + H(+) [RHEA:40327]
  a 1,2-diacyl-sn-glycerol + ATP = a 1,2-diacyl-sn-glycero-3-phosphate + ADP + H(+) [RHEA:10272]
  a 1-acyl-sn-glycerol + ATP = a 1-acyl-sn-glycero-3-phosphate + ADP + H(+) [RHEA:33747]
  1-(5Z,8Z,11Z,14Z-eicosatetraenoyl)-sn-glycerol + ATP = 1-(5Z,8Z,11Z,14Z-eicosatetraenoyl)-sn-glycero-3-phosphate + ADP + H(+) [RHEA:43328]
  a monoacylglycerol + ATP = a monoacyl-sn-glycero-3-phosphate + ADP + H(+) [RHEA:19293]
  a 2-acylglycerol + ATP = a 2-acyl-sn-glycerol 3-phosphate + ADP + H(+) [RHEA:39847]
  an N-acylsphing-4-enine + ATP = an N-acylsphing-4-enine 1-phosphate + ADP + H(+) [RHEA:17929]
  1-(9Z-octadecenoyl)-sn-glycerol + ATP = 1-(9Z-octadecenoyl)-sn-glycero-3-phosphate + ADP + H(+) [RHEA:41079]
  1-hexadecanoyl-sn-glycerol + ATP = 1-hexadecanoyl-sn-glycero-3-phosphate + ADP + H(+) [RHEA:43308]
  N-(hexanoyl)sphing-4-enine + ATP = N-hexanoylsphing-4-enine 1-phosphate + ADP + H(+) [RHEA:43312]
  2-(5Z,8Z,11Z,14Z-eicosatetraenoyl)-glycerol + ATP = 2-(5Z,8Z,11Z,14Z-eicosatetraenoyl)-sn-glycero-3-phosphate + ADP + H(+) [RHEA:43316]
Member: diacylglycerol kinase (ATP) (EC 2.7.1.107). Genes: ENSAMXG00000014409.2 (W5L4S7)
  1,2-di-(9Z-octadecenoyl)-sn-glycerol + ATP = 1,2-di-(9Z-octadecenoyl)-sn-glycero-3-phosphate + ADP + H(+) [RHEA:40327]
  a 1,2-diacyl-sn-glycerol + ATP = a 1,2-diacyl-sn-glycero-3-phosphate + ADP + H(+) [RHEA:10272]
  1-octadecanoyl-2-(5Z,8Z,11Z,14Z-eicosatetraenoyl)-sn-glycerol + ATP = 1-octadecanoyl-2-(5Z,8Z,11Z,14Z-eicosatetraenoyl)-sn-glycero-3-phosphate + ADP + H(+) [RHEA:40323]
  1,2-didecanoyl-sn-glycerol + ATP = 1,2-didecanoyl-sn-glycero-3-phosphate + ADP + H(+) [RHEA:43428]
Member: diacylglycerol kinase (ATP) (EC 2.7.1.107); alkylglycerol kinase (EC 2.7.1.93). Genes: ENSAMXG00000017700.2 (A0A3B1JVC2)
  1,2-di-(9Z-octadecenoyl)-sn-glycerol + ATP = 1,2-di-(9Z-octadecenoyl)-sn-glycero-3-phosphate + ADP + H(+) [RHEA:40327]
  a 1,2-diacyl-sn-glycerol + ATP = a 1,2-diacyl-sn-glycero-3-phosphate + ADP + H(+) [RHEA:10272]
  1-octadecanoyl-2-(5Z,8Z,11Z,14Z-eicosatetraenoyl)-sn-glycerol + ATP = 1-octadecanoyl-2-(5Z,8Z,11Z,14Z-eicosatetraenoyl)-sn-glycero-3-phosphate + ADP + H(+) [RHEA:40323]
  1,2-didecanoyl-sn-glycerol + ATP = 1,2-didecanoyl-sn-glycero-3-phosphate + ADP + H(+) [RHEA:43428]
  1-O-hexadecyl-2-acetyl-sn-glycerol + ATP = 1-O-hexadecyl-2-acetyl-sn-glycero-3-phosphate + ADP + H(+) [RHEA:41676]
  1-O-alkyl-2-acyl-sn-glycerol + ATP = 1-O-alkyl-2-acyl-sn-glycero-3-phosphate + ADP + H(+) [RHEA:44072]
  a 1-O-alkyl-sn-glycerol + ATP = a 1-O-alkyl-sn-glycero-3-phosphate + ADP + H(+) [RHEA:16937]
  1-O-hexadecyl-sn-glycerol + ATP = 1-O-hexadecyl-sn-glycero-3-phosphate + ADP + H(+) [RHEA:41672]
  1-O-hexadecyl-2-(5Z,8Z,11Z,14Z-eicosatetraenoyl)-sn-glycerol + ATP = 1-O-hexadecyl-2-(5Z,8Z,11Z,14Z-eicosatetraenoyl)-sn-glycero-3-phosphate + ADP + H(+) [RHEA:40403]
  1-hexadecanoyl-2-(9Z-octadecenoyl)-sn-glycerol + ATP = 1-hexadecanoyl-2-(9Z-octadecenoyl)-sn-glycero-3-phosphate + ADP + H(+) [RHEA:43416]
  1-O-hexadecyl-2-(9Z-octadecenoyl)-sn-glycerol + ATP = 1-O-hexadecyl-2-(9Z-octadecenoyl)-sn-glycero-3-phosphate + ADP + H(+) [RHEA:40407]
  1,2-di-(5Z,8Z,11Z,14Z)-eicosatetraenoyl-sn-glycerol + ATP = 1,2-di-(5Z,8Z,11Z,14Z)-eicosatetraenoyl-sn-glycero-3-phosphate + ADP + H(+) [RHEA:40351]
  1-eicosanoyl-2-(5Z,8Z,11Z,14Z)-eicosatetraenoyl-sn-glycerol + ATP = 1-eicosanoyl-2-(5Z,8Z,11Z,14Z)-eicosatetraenoyl-sn-glycero-3-phosphate + ADP + H(+) [RHEA:40331]
  1-hexadecanoyl-2-(5Z,8Z,11Z,14Z-eicosatetraenoyl)-sn-glycerol + ATP = 1-hexadecanoyl-2-(5Z,8Z,11Z,14Z-eicosatetraenoyl)-sn-glycero-3-phosphate + ADP + H(+) [RHEA:40335]
  1-(9Z-octadecenoyl)-2-hexadecanoyl-sn-glycerol + ATP = 1-(9Z)-octadecenoyl-2-hexadecanoyl-sn-glycero-3-phosphate + ADP + H(+) [RHEA:43420]
  1,2-ditetradecanoyl-sn-glycerol + ATP = 1,2-ditetradecanoyl-sn-glycero-3-phosphate + ADP + H(+) [RHEA:43444]
  1-octadecanoyl-2-(4Z,7Z,10Z,13Z,16Z,19Z-docosahexaenoyl)-sn-glycerol + ATP = 1-octadecanoyl-2-(4Z,7Z,10Z,13Z,16Z,19Z-docosahexaenoyl)-sn-glycero-3-phosphate + ADP + H(+) [RHEA:40359]
  1-octadecanoyl-2-(9Z-octadecenoyl)-sn-glycerol + ATP = 1-octadecanoyl-2-(9Z-octadecenoyl)-sn-glycero-3-phosphate + ADP + H(+) [RHEA:43424]
Member: diacylglycerol kinase (ATP) (EC 2.7.1.107); alkylglycerol kinase (EC 2.7.1.93). Genes: ENSAMXG00000021549.2 (W5LQB4)
  1,2-di-(9Z-octadecenoyl)-sn-glycerol + ATP = 1,2-di-(9Z-octadecenoyl)-sn-glycero-3-phosphate + ADP + H(+) [RHEA:40327]
  a 1,2-diacyl-sn-glycerol + ATP = a 1,2-diacyl-sn-glycero-3-phosphate + ADP + H(+) [RHEA:10272]
  1-octadecanoyl-2-(5Z,8Z,11Z,14Z-eicosatetraenoyl)-sn-glycerol + ATP = 1-octadecanoyl-2-(5Z,8Z,11Z,14Z-eicosatetraenoyl)-sn-glycero-3-phosphate + ADP + H(+) [RHEA:40323]
  1,2-didecanoyl-sn-glycerol + ATP = 1,2-didecanoyl-sn-glycero-3-phosphate + ADP + H(+) [RHEA:43428]
  1-O-alkyl-2-acyl-sn-glycerol + ATP = 1-O-alkyl-2-acyl-sn-glycero-3-phosphate + ADP + H(+) [RHEA:44072]
  a 1-O-alkyl-sn-glycerol + ATP = a 1-O-alkyl-sn-glycero-3-phosphate + ADP + H(+) [RHEA:16937]
  1-O-hexadecyl-sn-glycerol + ATP = 1-O-hexadecyl-sn-glycero-3-phosphate + ADP + H(+) [RHEA:41672]
  1-O-hexadecyl-2-acetyl-sn-glycerol + ATP = 1-O-hexadecyl-2-acetyl-sn-glycero-3-phosphate + ADP + H(+) [RHEA:41676]
  1-O-hexadecyl-2-(5Z,8Z,11Z,14Z-eicosatetraenoyl)-sn-glycerol + ATP = 1-O-hexadecyl-2-(5Z,8Z,11Z,14Z-eicosatetraenoyl)-sn-glycero-3-phosphate + ADP + H(+) [RHEA:40403]
  1-hexadecanoyl-2-(9Z-octadecenoyl)-sn-glycerol + ATP = 1-hexadecanoyl-2-(9Z-octadecenoyl)-sn-glycero-3-phosphate + ADP + H(+) [RHEA:43416]
  1-O-hexadecyl-2-(9Z-octadecenoyl)-sn-glycerol + ATP = 1-O-hexadecyl-2-(9Z-octadecenoyl)-sn-glycero-3-phosphate + ADP + H(+) [RHEA:40407]
  1-eicosanoyl-2-(5Z,8Z,11Z,14Z)-eicosatetraenoyl-sn-glycerol + ATP = 1-eicosanoyl-2-(5Z,8Z,11Z,14Z)-eicosatetraenoyl-sn-glycero-3-phosphate + ADP + H(+) [RHEA:40331]
  1-hexadecanoyl-2-(5Z,8Z,11Z,14Z-eicosatetraenoyl)-sn-glycerol + ATP = 1-hexadecanoyl-2-(5Z,8Z,11Z,14Z-eicosatetraenoyl)-sn-glycero-3-phosphate + ADP + H(+) [RHEA:40335]
  1,2-di-(5Z,8Z,11Z,14Z)-eicosatetraenoyl-sn-glycerol + ATP = 1,2-di-(5Z,8Z,11Z,14Z)-eicosatetraenoyl-sn-glycero-3-phosphate + ADP + H(+) [RHEA:40351]
  1,2-ditetradecanoyl-sn-glycerol + ATP = 1,2-ditetradecanoyl-sn-glycero-3-phosphate + ADP + H(+) [RHEA:43444]
  1-octadecanoyl-2-(4Z,7Z,10Z,13Z,16Z,19Z-docosahexaenoyl)-sn-glycerol + ATP = 1-octadecanoyl-2-(4Z,7Z,10Z,13Z,16Z,19Z-docosahexaenoyl)-sn-glycero-3-phosphate + ADP + H(+) [RHEA:40359]
  1-(9Z-octadecenoyl)-2-hexadecanoyl-sn-glycerol + ATP = 1-(9Z)-octadecenoyl-2-hexadecanoyl-sn-glycero-3-phosphate + ADP + H(+) [RHEA:43420]
  1-octadecanoyl-2-(9Z-octadecenoyl)-sn-glycerol + ATP = 1-octadecanoyl-2-(9Z-octadecenoyl)-sn-glycero-3-phosphate + ADP + H(+) [RHEA:43424]
Member: diacylglycerol kinase (ATP) (EC 2.7.1.107). Genes: ENSAMXG00000006155.2 (W5KFF3)
  1,2-di-(9Z-octadecenoyl)-sn-glycerol + ATP = 1,2-di-(9Z-octadecenoyl)-sn-glycero-3-phosphate + ADP + H(+) [RHEA:40327]
  a 1,2-diacyl-sn-glycerol + ATP = a 1,2-diacyl-sn-glycero-3-phosphate + ADP + H(+) [RHEA:10272]
  1-octadecanoyl-2-(9Z,12Z)-octadecadienoyl-sn-glycerol + ATP = 1-octadecanoyl-2-(9Z,12Z-octadecadienoyl)-sn-glycero-3-phosphate + ADP + H(+) [RHEA:40339]
  1-hexadecanoyl-2-(5Z,8Z,11Z,14Z-eicosatetraenoyl)-sn-glycerol + ATP = 1-hexadecanoyl-2-(5Z,8Z,11Z,14Z-eicosatetraenoyl)-sn-glycero-3-phosphate + ADP + H(+) [RHEA:40335]
  1-eicosanoyl-2-(5Z,8Z,11Z,14Z)-eicosatetraenoyl-sn-glycerol + ATP = 1-eicosanoyl-2-(5Z,8Z,11Z,14Z)-eicosatetraenoyl-sn-glycero-3-phosphate + ADP + H(+) [RHEA:40331]
  1,2-di-(5Z,8Z,11Z,14Z)-eicosatetraenoyl-sn-glycerol + ATP = 1,2-di-(5Z,8Z,11Z,14Z)-eicosatetraenoyl-sn-glycero-3-phosphate + ADP + H(+) [RHEA:40351]
  1,2-di-(9Z,12Z-octadecadienoyl)-sn-glycerol + ATP = 1,2-di-(9Z,12Z-octadecadienoyl)-sn-glycero-3-phosphate + ADP + H(+) [RHEA:40355]
